DTTP biosynthesis in Pseudomonas saudiphocaensis

Class: Pyrimidine metabolism. Proteins placed by automatic annotation (unreviewed entries).

Member: thymidylate synthase (EC 2.1.1.45). Genes: thyA (BN1079_02415, A0A078LRG5)
  dUMP + (6R)-5,10-methylene-5,6,7,8-tetrahydrofolate = 7,8-dihydrofolate + dTMP [RHEA:12104]
